Glycine cleavage in Candidatus Kuenenia stuttgartiensis

Genome GCF_900232105.1 (Planctomycetota); 5 of 5 orthologous groups present.

- GcvP1, Glycine cleavage system protein P (pyridoxal-binding), N-terminal domain (COG0403; EC 1.4.4.2): KSMBR1_RS03250 (WP_099324044.1, 447 aa)
  N(6)-[(R)-lipoyl]-L-lysyl-[glycine-cleavage complex H protein] + glycine + H(+) = N(6)-[(R)-S(8)-aminomethyldihydrolipoyl]-L-lysyl-[glycine-cleavage complex H protein] + CO2
- GcvP2, Glycine cleavage system protein P (pyridoxal-binding), C-terminal domain (COG1003; EC 1.4.4.2): KSMBR1_RS05725 (WP_099324449.1, 486 aa)
  N(6)-[(R)-lipoyl]-L-lysyl-[glycine-cleavage complex H protein] + glycine + H(+) = N(6)-[(R)-S(8)-aminomethyldihydrolipoyl]-L-lysyl-[glycine-cleavage complex H protein] + CO2
- GcvT, Glycine cleavage system protein T (aminomethyltransferase) (COG0404; EC 2.1.2.10): KSMBR1_RS07070 (WP_099324682.1, 365 aa)
  N(6)-[(R)-S(8)-aminomethyldihydrolipoyl]-L-lysyl-[protein] + (6S)-5,6,7,8-tetrahydrofolate = N(6)-[(R)-dihydrolipoyl]-L-lysyl-[protein] + (6R)-5,10-methylene-5,6,7,8-tetrahydrofolate + NH4(+)
- GcvH, Glycine cleavage system protein H (lipoate-binding) (COG0509): KSMBR1_RS07065 (WP_099324681.1, 129 aa), KSMBR1_RS15100 (WP_099326067.1, 146 aa)
- Lpd, Dihydrolipoyl dehydrogenase (COG1249; EC 1.8.1.4): KSMBR1_RS12935 (WP_099325706.1, 472 aa), KSMBR1_RS17460 (WP_157820702.1, 472 aa)
  N(6)-[(R)-dihydrolipoyl]-L-lysyl-[protein] + NAD(+) = N(6)-[(R)-lipoyl]-L-lysyl-[protein] + NADH + H(+)
